TRNA-queuosine biosynthesis in Reinekea marinisedimentorum

Class: tRNA modification. Proteins placed by automatic annotation (unreviewed entries).

Member: preQ1 synthase (EC 1.7.1.13). Genes: queF (BCF53_11032, A0A4R3I489)
  7-aminomethyl-7-carbaguanine + 2 NADP(+) = 7-cyano-7-carbaguanine + 2 NADPH + 3 H(+) [RHEA:13409]
Member: tRNA-guanosine(34) preQ1 transglycosylase (EC 2.4.2.29). Genes: tgt (BCF53_102156, A0A4R3IEB3)
  7-aminomethyl-7-carbaguanine + guanosine(34) in tRNA = 7-aminomethyl-7-carbaguanosine(34) in tRNA + guanine [RHEA:24104]
Member: S-adenosylmethionine:tRNA ribosyltransferase-isomerase (EC 2.4.99.17). Genes: queA (BCF53_102155, A0A4R3IA17)
  7-aminomethyl-7-carbaguanosine(34) in tRNA + S-adenosyl-L-methionine = epoxyqueuosine(34) in tRNA + adenine + L-methionine + 2 H(+) [RHEA:32155]
Member: epoxyqueuosine reductase (EC 1.17.99.6). Genes: queG (BCF53_10219, A0A4R3IBT0)
  epoxyqueuosine(34) in tRNA + AH2 = queuosine(34) in tRNA + A + H2O [RHEA:32159]
